One subsystem of AGORA2 Dehalobacterium formicoaceticum DMC, a genome-scale metabolic model of Dehalobacterium formicoaceticum DMC, version 2.01: 7 reactions and 6 genes.

1. DCMP Deaminase, EC 3.5.4.12
   dCMP + H2O + H+ ⇌ dUMP + Ammonium  (cytosol)
   Genes: CEQ75_RS04635

2. 5-Nucleotidase (dUMP), EC 3.1.3.5, 3.1.3.89
   dUMP + H2O → Deoxyuridine + phosphate  (cytosol)
   Genes: CEQ75_RS14540

3. Deoxycytidine Deaminase, EC 3.5.4.5
   Deoxycytidine + H2O + H+ → Deoxyuridine + Ammonium  (cytosol)
   Genes: CEQ75_RS06155

4. DUTP Diphosphatase, EC 3.6.1.-, 3.6.1.23, 3.6.1.9
   dUTP + H2O → dUMP + H+ + Diphosphate  (cytosol)
   Genes: CEQ75_RS12935

5. Cytidine Deaminase, EC 3.5.4.5
   Cytidine + H2O + H+ → Ammonium + Uridine  (cytosol)
   Genes: CEQ75_RS06155

6. Pyrimidine-Nucleoside Phosphorylase (Uracil), EC 2.4.2.2, 2.4.2.3
   phosphate + Uridine ⇌ alpha-D-Ribose 1-phosphate + uracil  (cytosol)
   Genes: CEQ75_RS12500 or CEQ75_RS12010

7. pyrimidine nucleoside phosphorylase cytosine, EC 2.4.2.2
   cytosine + alpha-D-Ribose 1-phosphate ⇌ Cytidine + phosphate  (cytosol)
   Genes: CEQ75_RS12010 or CEQ75_RS12500

Genes: CEQ75_RS06155, CEQ75_RS04635, CEQ75_RS12935, CEQ75_RS14540, CEQ75_RS12010, CEQ75_RS12500

Subsystem: Pyrimidine catabolism